Pyridoxal 5'-phosphate salvage in Amycolatopsis albispora

Class: Cofactor metabolism. Proteins placed by automatic annotation (unreviewed entries).

Sub-pathway: pyridoxal 5'-phosphate from pyridoxine 5'-phosphate
Step 1 of 1: pyridoxal 5'-phosphate synthase (EC 1.4.3.5). Genes: pdxH (A4R43_25585, A0A344LBM4)
  pyridoxine 5'-phosphate + O2 = pyridoxal 5'-phosphate + H2O2 [RHEA:15149]
  pyridoxamine 5'-phosphate + O2 + H2O = pyridoxal 5'-phosphate + H2O2 + NH4(+) [RHEA:15817]
